L-homocysteine biosynthesis in Zygosaccharomyces bailii CLIB 213

Class: Amino-acid biosynthesis. Proteins placed by automatic annotation (unreviewed entries).

Sub-pathway: L-homocysteine from S-adenosyl-L-homocysteine
Step 1 of 1: adenosylhomocysteinase (EC 3.13.2.1). Genes: BN860_01068g (A0A8J2T6C3)
  S-adenosyl-L-homocysteine + H2O = L-homocysteine + adenosine [RHEA:21708]
